Organism: Sus scrofa

Ligands in cell-cell communication lists:
DLL1: listed by ConnectomeDB2025; inferred from the human pair; PMID 11006133, 12482954, 18182388
DLL4: listed by ConnectomeDB2025; inferred from the human pair; PMID 18182388
EGFL7: listed by ConnectomeDB2025; inferred from the human pair; PMID 19503073
JAG1: listed by ConnectomeDB2025; inferred from the human pair; PMID 11006133, 12482954, 14714274, 18182388, 19147503
JAG2: listed by ConnectomeDB2025; inferred from the human pair; PMID 11006133, 18182388
YBX1: listed by ConnectomeDB2025; inferred from the human pair; PMID 30321499

Receptor: NOTCH3